L-serine biosynthesis in Spirilliplanes yamanashiensis

Class: Amino-acid biosynthesis. Proteins placed by automatic annotation (unreviewed entries).

Sub-pathway: L-serine from 3-phospho-D-glycerate
Step 1 of 3: phosphoglycerate dehydrogenase (EC 1.1.1.95); 2-oxoglutarate reductase (EC 1.1.1.399). Genes: serA (Sya03_52390, A0A8J3YDM4), Sya03_07320 (A0A8J4DHR9)
  (2R)-3-phosphoglycerate + NAD(+) = 3-phosphooxypyruvate + NADH + H(+) [RHEA:12641]
  (R)-2-hydroxyglutarate + NAD(+) = 2-oxoglutarate + NADH + H(+) [RHEA:49612]
Step 2 of 3: phosphoserine transaminase (EC 2.6.1.52). Genes: serC (Sya03_31500, A0A8J3Y8E6)
  O-phospho-L-serine + 2-oxoglutarate = 3-phosphooxypyruvate + L-glutamate [RHEA:14329]
  4-(phosphooxy)-L-threonine + 2-oxoglutarate = (R)-3-hydroxy-2-oxo-4-phosphooxybutanoate + L-glutamate [RHEA:16573]
